Organism: Vaccinium macrocarpon
Source: MapMan bin assignment (PLAZA 5.0)

Genes assigned to this bin (1):
- vmacro06115

MapMan bin: Protein homeostasis > ubiquitin-proteasome system > membrane-associated protein degradation > ER-associated protein degradation (ERAD) > HRD1 E3 ubiquitin ligase complex > substrate recruitment component OS9
Identifier: 19.2.4.2.1.4
Parent bin: Protein homeostasis > ubiquitin-proteasome system > membrane-associated protein degradation > ER-associated protein degradation (ERAD) > HRD1 E3 ubiquitin ligase complex
